Organism: Zea mays CML247
Source: MaizeGDB_E2P2_CML247 E2P2 pathway table (computationally predicted pathway/genome database)

Reaction steps:
1. L-fucopyranose + ATP => β-L-fucose 1-phosphate + ADP + H+ (EC 2.7.1.52)
   enzyme: fucokinase, encoded by Zm00023ab001440
2. H+ + β-L-fucose 1-phosphate + GTP => GDP-β-L-fucose + diphosphate (EC 2.7.7.30)
   enzyme: fucose-1-phosphate guanylyltransferase, encoded by Zm00023ab001440

Genes (1): Zm00023ab001440

The pathway described above is: GDP-L-fucose biosynthesis II (from L-fucose)

Identifier: PWY-6
Synonyms: GDP-L-fucose biosynthesis (salvage pathway)
Pathway class: GDP-sugar Biosynthesis
Evidence in the reference record: author statement, experimental
References: PMID 5704313

Summary (from the reference record of this pathway):
General Information: L-Fucose is an important monosaccharide found in a diverse array of organisms. It is a carbohydrate component of bacterial lipopolysaccharides, mammalian and plant glycoproteins (such as the human antigenic glycoproteins or glycolipids of erythrocyte membranes) and various plant cell wall polysaccharides. It is found in xyloglucans and rhamnogalacturonans I and II. Fucosylation is performed by fucosyltransferases which require the activated form GDP-L-fucose (GDP-Fuc) as the donor substrate. The formation of UDP-Fuc occurs via two routes: a) a salvage pathway leading to the formation of UDP-Fuc from free L-fucose (this pathway), and b) a de novo synthesis route from GDP-D-mannose (GDP-L-fucose biosynthesis I (from GDP-D-mannose)). In plants, biosynthesis of GDP-L-fucose is thought to occur mainly through de novo synthesis. The primary role of the sugar salvage pathways is presumed to be in the recycling of sugars derived from the turnover of macromolecules such as polysaccharides, galactolipids and proteoglycans, which have sugar components. Although the presence of GDP-L-fucose pyrophosphorylase activity in sycamore cell cultures and corn roots has been suggested [PMID 5704313, 646802] no enzyme of this pathway have yet been described in plants.
